Phenylalanine metabolism in Pseudomonas psychrophila RGCB 166
Subsystem of AGORA2 Pseudomonas psychrophila RGCB 166, a genome-scale metabolic model of Pseudomonas psychrophila RGCB 166, version 2.01. It holds 19 reactions and 23 genes.
Reactions are grouped by the subsystem they have in other AGORA2 strains.

reaction | equation | compartment | EC | gene rule | PMID
3HCINNMH: 3-hydroxycinnamate hydroxylase | 3-hydroxycinnamic acid + H+ + NADH + O2 -> 2,3-dihydroxicinnamic acid + H2O + NAD+ | cytoplasm | 1.14.13.- | TU76_RS10750 | -
3HPPPNH: 3-(3-hydroxy-phenyl)propionate hydroxylase | 3-(3-hydroxy-phenyl)propionate + H+ + NADH + O2 -> 3-(2,3-Dihydroxyphenyl)propanoate + H2O + NAD+ | cytoplasm | 1.14.13.- | TU76_RS10750 | -
DDPA: 3-deoxy-D-arabino-heptulosonate 7-phosphate synthetase | D-Erythrose 4-phosphate + H2O + Phosphoenolpyruvate -> 2-Dehydro-3-deoxy-D-arabino-heptonate 7-phosphate + phosphate | cytoplasm | 4.1.2.15 | (TU76_RS00520 or TU76_RS13440) and TU76_RS01200 and unknown gene | -
DHQS: 3-dehydroquinate synthase | 2-Dehydro-3-deoxy-D-arabino-heptonate 7-phosphate -> 3-Dehydroquinate + phosphate | cytoplasm | 4.2.3.4 | TU76_RS19560 | -
DHQTi: 3-dehydroquinate dehydratase, irreversible | 3-Dehydroquinate -> 3-Dehydroshikimate + H2O | cytoplasm | 4.2.1.10 | TU76_RS17250 | -
SHK3Dr: shikimate dehydrogenase | 3-Dehydroshikimate + H+ + NADPH <-> NADP+ + Shikimate | cytoplasm | 1.1.1.25 | TU76_RS20890 or TU76_RS11085 or TU76_RS20105 | -
SHKK: shikimate kinase | ATP + Shikimate -> ADP + H+ + Shikimate 5-phosphate | cytoplasm | 2.7.1.71 | TU76_RS19555 | -
PSCVT: 3-phosphoshikimate 1-carboxyvinyltransferase | Phosphoenolpyruvate + Shikimate 5-phosphate <-> 5-O-(1-Carboxyvinyl)-3-phosphoshikimate + phosphate | cytoplasm | 2.5.1.19 | TU76_RS20625 | -
CHORS: chorismate synthase | 5-O-(1-Carboxyvinyl)-3-phosphoshikimate -> chorismate + phosphate | cytoplasm | 4.2.3.5 | TU76_RS10090 | -
LARGNAT: L-arogenate:2-oxoglutarate aminotransferase | L-Arogenate + Oxaloacetate <-> L-aspartate + Prephenate | cytoplasm | 2.6.1.57 | TU76_RS11035 or TU76_RS20630 | -
PPNDH: prephenate dehydratase | H+ + Prephenate -> CO2 + H2O + keto-phenylpyruvate | cytoplasm | 4.2.1.51 | TU76_RS20635 | -
PHETA1: Phenylalanine Transaminase | 2-Oxoglutarate + L-phenylalanine <-> L-glutamate + keto-phenylpyruvate | cytoplasm | 2.6.1.1, 2.6.1.42, 2.6.1.5, 2.6.1.57, 2.6.1.58, 2.6.1.9 | TU76_RS11035 or (TU76_RS20630 and TU76_RS06680) or TU76_RS11035 | -
PPOR: Phenylpyruvate:Oxygen Oxidoreductase (Hydroxylating, Decarboxylating) | O2 + keto-phenylpyruvate -> 2-Hydroxyphenylacetate + CO2 | cytoplasm | 1.13.11.27 | TU76_RS14490 or TU76_RS05270 | -
MELTOX: Melilotate 3-monooxygenase | H+ + Melilotate + NADH + O2 -> 3-(2,3-Dihydroxyphenyl)propanoate + H2O + NAD+ | cytoplasm | 1.14.13.4 | TU76_RS10750 | -
OP4ENH: 2-oxopent-4-enoate hydratase | H2O + 2-Oxopent-4-enoate -> 4-Hydroxy-2-oxopentanoate | cytoplasm | 4.2.1.80 | TU76_RS10735 | -
HOPNTAL: 4-hydroxy-2-oxopentanoate aldolase | 4-Hydroxy-2-oxopentanoate -> Acetaldehyde + Pyruvate | cytoplasm | 4.1.3.39 | TU76_RS10725 or TU76_RS16020 | -
PHE4MO: L-Phenylalanine,tetrahydrobiopterin:oxygen oxidoreductase | O2 + L-phenylalanine + 5,6,7,8-tetrahydrobiopterin -> 6,7-dihydrobiopterin + H2O + L-tyrosine | cytoplasm | 1.14.16.1 | TU76_RS09515 | -
PHETHPTOX2: L-Phenylalanine, Tetrahydrobiopterin:Oxygen Oxidoreductase (4-Hydroxylating) | O2 + L-phenylalanine + 5,6,7,8-tetrahydrobiopterin -> 4a-hydroxytetrahydrobiopterin + L-tyrosine | cytoplasm | - | TU76_RS09515 | -
QUIDH: Quinate:pyrroloquinoline-quinone 5-oxidoreductase | Pyrroloquinoline-quinone + Quinate -> 3-Dehydroquinate + Reduced pyrroloquinoline-quinone | cytoplasm | 1.1.99.25 | TU76_RS16515 | -

Genes: TU76_RS10750, TU76_RS10090, TU76_RS00520, TU76_RS13440, TU76_RS01200, TU76_RS19560, TU76_RS17250, TU76_RS10725, TU76_RS16020, TU76_RS11035, TU76_RS20630, TU76_RS10735, TU76_RS09515, TU76_RS06680, TU76_RS20635, TU76_RS14490, TU76_RS05270, TU76_RS20625, TU76_RS16515, TU76_RS20890, TU76_RS11085, TU76_RS20105, TU76_RS19555